Organism: Stratiformator vulcanicus. Proteins placed by automatic annotation (unreviewed entries).

Sub-pathway: iminoaspartate from L-aspartate (oxidase route)
Step 1 of 1: L-aspartate oxidase (EC 1.4.3.16). Genes: nadB (Pan189_11350, A0A517QYQ9)
  L-aspartate + O2 = iminosuccinate + H2O2 [RHEA:25876]

Sub-pathway: nicotinate D-ribonucleotide from nicotinate
Step 1 of 1: nicotinate phosphoribosyltransferase (EC 6.3.4.21). Genes: pncB2 (Pan189_35230, A0A517R5F7)
  5-phospho-alpha-D-ribose 1-diphosphate + nicotinate + ATP + H2O = nicotinate beta-D-ribonucleotide + ADP + phosphate + diphosphate [RHEA:36163]

Sub-pathway: nicotinate D-ribonucleotide from quinolinate
Step 1 of 1: nicotinate-nucleotide diphosphorylase (carboxylating) (EC 2.4.2.19). Genes: nadC (Pan189_29320, A0A517R3S2)
  nicotinate beta-D-ribonucleotide + CO2 + diphosphate = quinolinate + 5-phospho-alpha-D-ribose 1-diphosphate + 2 H(+) [RHEA:12733]

Sub-pathway: deamido-NAD(+) from nicotinate D-ribonucleotide
Step 1 of 1: nicotinate-nucleotide adenylyltransferase (EC 2.7.7.18). Genes: nadD (Pan189_07710, A0A517QXN5)
  nicotinate beta-D-ribonucleotide + ATP + H(+) = deamido-NAD(+) + diphosphate [RHEA:22860]

Sub-pathway: NAD(+) from deamido-NAD(+) (L-Gln route)
Step 1 of 1: NAD(+) synthase (glutamine-hydrolyzing) (EC 6.3.5.1). Genes: nadE (Pan189_42080, A0A517R7C8)
  deamido-NAD(+) + L-glutamine + ATP + H2O = L-glutamate + AMP + diphosphate + NAD(+) + H(+) [RHEA:24384]

Not placed at a step:
Other members. Genes: nadA (Pan189_26390, A0A517R2Y7)

Pathway: NAD(+) biosynthesis (cofactor biosynthesis) in Stratiformator vulcanicus.
